Pathway: Pantothenate and CoA biosynthesis - Thomasclavelia spiroformis
KEGG pathway tsf00770
Organism: Thomasclavelia spiroformis (Prokaryotes > Bacteria > other Bacillota > Thomasclavelia)
The steps and any description are KEGG's general ones. This genome's genes are matched to them by orthology.
Class: Metabolism > Metabolism of cofactors and vitamins

## Coenzyme A biosynthesis, pantothenate => CoA (module M00120, complete in this genome)
1) Pantothenate => D-4'-Phosphopantothenate. ATP + Pantothenate <=> ADP + D-4'-Phosphopantothenate (R03018, EC 2.7.1.33). Catalysed by type III pantothenate kinase: NQ543_05500.
2) D-4'-Phosphopantothenate => (R)-4'-Phosphopantothenoyl-L-cysteine. CTP + D-4'-Phosphopantothenate + L-Cysteine <=> CMP + Diphosphate + (R)-4'-Phosphopantothenoyl-L-cysteine (R04231, EC 6.3.2.5). Catalysed by phosphopantothenoylcysteine decarboxylase / phosphopantothenate---cysteine ligase: coaBC (NQ543_05505).
3) (R)-4'-Phosphopantothenoyl-L-cysteine => Pantetheine 4'-phosphate. (R)-4'-Phosphopantothenoyl-L-cysteine <=> Pantetheine 4'-phosphate + CO2 (R03269, EC 4.1.1.36). Catalysed by phosphopantothenoylcysteine decarboxylase / phosphopantothenate---cysteine ligase: coaBC.
4) Pantetheine 4'-phosphate <=> Dephospho-CoA. ATP + Pantetheine 4'-phosphate <=> Diphosphate + Dephospho-CoA (R03035, EC 2.7.7.3). Catalysed by pantetheine-phosphate adenylyltransferase: coaD (NQ543_02980).
5) Dephospho-CoA => CoA. ATP + Dephospho-CoA <=> ADP + CoA (R00130, EC 2.7.1.24). Catalysed by dephospho-CoA kinase: coaE (NQ543_02530).

## Further reactions
- L-Valine <=> 3-Methyl-2-oxobutanoic acid. L-Valine + 2-Oxoglutarate <=> 3-Methyl-2-oxobutanoic acid + L-Glutamate (R01214, EC 2.6.1.42). Catalysed by branched-chain amino acid aminotransferase: NQ543_05455.
- CoA + Apo-[acyl-carrier protein] => Acyl-carrier protein + Adenosine 3',5'-bisphosphate. CoA + Apo-[acyl-carrier protein] <=> Adenosine 3',5'-bisphosphate + Acyl-carrier protein (R01625, EC 2.7.8.7). Catalysed by holo-[acyl-carrier protein] synthase: acpS (NQ543_06055).
- Pyruvate => (S)-2-Acetolactate. (S)-2-Acetolactate + CO2 <=> 2 Pyruvate (R00226, EC 2.2.1.6). Catalysed by acetolactate synthase I/II/III large subunit: ilvB (NQ543_11600); acetolactate synthase I/III small subunit: ilvN (NQ543_11630).
- (S)-2-Acetolactate => (R)-2,3-Dihydroxy-3-methylbutanoate. (R)-2,3-Dihydroxy-3-methylbutanoate + NADP+ <=> (S)-2-Acetolactate + NADPH + H+ (R04439, EC 1.1.1.86). Catalysed by ketol-acid reductoisomerase: ilvC (NQ543_11625).
- (R)-2,3-Dihydroxy-3-methylbutanoate => 3-Methyl-2-oxobutanoic acid. (R)-2,3-Dihydroxy-3-methylbutanoate <=> 3-Methyl-2-oxobutanoic acid + H2O (R04441, EC 4.2.1.9). Catalysed by dihydroxy-acid dehydratase: ilvD (NQ543_11605).
- Pantetheine => Pantetheine 4'-phosphate. ATP + Pantetheine <=> ADP + Pantetheine 4'-phosphate (R02971, EC 2.7.1.33). Catalysed by type III pantothenate kinase: NQ543_05500.
- N-((R)-Pantothenoyl)-L-cysteine => (R)-4'-Phosphopantothenoyl-L-cysteine. ATP + N-((R)-Pantothenoyl)-L-cysteine <=> ADP + (R)-4'-Phosphopantothenoyl-L-cysteine (R04391, EC 2.7.1.33). Catalysed by type III pantothenate kinase: NQ543_05500.

## Modules complete in this genome
- Valine/isoleucine biosynthesis, pyruvate => valine / 2-oxobutanoate => isoleucine (M00019)
- Coenzyme A biosynthesis, pantothenate => CoA (M00120)
